# Ether lipid metabolism - Lipotes vexillifer (Yangtze River dolphin)
KEGG pathway lve00565
Organism: Lipotes vexillifer (Yangtze River dolphin) (Eukaryotes > Animals > Mammals > Artiodactyla)
Projected from a reference pathway through KEGG orthologs, so not all of it need apply to this organism.
Class: Metabolism > Lipid metabolism

Sulfoglycolipids biosynthesis, ceramide/1-alkyl-2-acylglycerol => sulfatide/seminolipid (module M00067, complete in this genome)
Step 1: N-Acylsphingosine => Galactosylceramide. UDP-alpha-D-galactose + N-Acylsphingosine <=> UDP + Galactosylceramide (R01500, EC 2.4.1.47). Catalysed by ceramide galactosyltransferase: UGT8 (103073438).
Step 2: Galactosylceramide => Sulfatide. 3'-Phosphoadenylyl sulfate + Galactosylceramide <=> Adenosine 3',5'-bisphosphate + Sulfatide (R04017, EC 2.8.2.11). Catalysed by galactosylceramide sulfotransferase: GAL3ST1 (103089977).
Step 3: New starting compound: 1-Alkyl-2-acylglycerol => Galactosyl-1-alkyl-2-acylglycerol. 1-Alkyl-2-acylglycerol + UDP-alpha-D-galactose <=> Galactosyl-1-alkyl-2-acylglycerol + UDP (R10804, EC 2.4.1.47). Catalysed by ceramide galactosyltransferase: UGT8.
Step 4: Galactosyl-1-alkyl-2-acylglycerol => Seminolipid. 3'-Phosphoadenylyl sulfate + Galactosyl-1-alkyl-2-acylglycerol <=> Adenosine 3',5'-bisphosphate + Seminolipid (R10805, EC 2.8.2.11). Catalysed by galactosylceramide sulfotransferase: GAL3ST1.

Further reactions
- 1-(1-Alkenyl)-sn-glycero-3-phosphocholine => sn-Glycero-3-phosphocholine. 1-(1-Alkenyl)-sn-glycero-3-phosphocholine + H2O <=> Aldehyde + sn-Glycero-3-phosphocholine (R02745, EC 3.3.2.2). Catalysed by alkenylglycerophosphocholine hydrolase: TMEM86B (103082812), TMEM86A (103089989).
- sn-Glycero-3-phosphoethanolamine => 1-(1-Alkenyl)-sn-glycero-3-phosphoethanolamine. 1-(1-Alkenyl)-sn-glycero-3-phosphoethanolamine + H2O <=> Aldehyde + sn-Glycero-3-phosphoethanolamine (R03415, EC 3.3.2.2). Catalysed by alkenylglycerophosphocholine hydrolase: TMEM86B, TMEM86A.
- 1-(1-Alkenyl)-sn-glycero-3-phosphoethanolamine => O-1-Alk-1-enyl-2-acyl-sn-glycero-3-phosphoethanolamine. Acyl-CoA + 1-(1-Alkenyl)-sn-glycero-3-phosphoethanolamine <=> CoA + O-1-Alk-1-enyl-2-acyl-sn-glycero-3-phosphoethanolamine (R04413, EC 2.3.1.121). Catalysed by lysophospholipid acyltransferase: LPCAT4 (103081151).
- O-1-Alk-1-enyl-2-acyl-sn-glycero-3-phosphoethanolamine => 1-(1-Alkenyl)-sn-glycero-3-phosphoethanolamine. O-1-Alk-1-enyl-2-acyl-sn-glycero-3-phosphoethanolamine + H2O <=> 1-(1-Alkenyl)-sn-glycero-3-phosphoethanolamine + Carboxylate (R07379, EC 3.1.1.4). Catalysed by secretory phospholipase A2: PLA2G12B (103069738), PLA2G2D (103071759), PLA2G2E (103072041), PLA2G2C (103072495), PLA2G2F (103072760), PLA2G5 (103073038), PLA2G10 (103075223), PLA2G12A (103075665), 103079421, PLA2G1B (103079728), PLA2G3 (103088816); phospholipase B1, membrane-associated: PLB1 (103088267); cytosolic phospholipase A2: PLA2G4D (103083510), PLA2G4E (103083784), PLA2G4A (103089071), PLA2G4F (103090681), PLA2G4B (103090934); calcium-independent phospholipase A2: PLA2G6 (103091644); HRAS-like suppressor 3: PLAAT3 (103091503).
- 1-(1-Alkenyl)-sn-glycero-3-phosphoethanolamine => 1-(1-Alkenyl)-sn-glycerol. 1-(1-Alkenyl)-sn-glycero-3-phosphoethanolamine + H2O <=> 1-(1-Alkenyl)-sn-glycerol + Ethanolamine phosphate (R07380, EC 3.1.4.-). Catalysed by ectonucleotide pyrophosphatase/phosphodiesterase family member 6: ENPP6 (103073262).
- 1-(1-Alkenyl)-sn-glycero-3-phosphoethanolamine => 1-(1-Alkenyl)-sn-glycero-3-phosphate. 1-(1-Alkenyl)-sn-glycero-3-phosphoethanolamine + H2O <=> 1-(1-Alkenyl)-sn-glycero-3-phosphate + Ethanolamine (R07388, EC 3.1.4.39). Catalysed by ectonucleotide pyrophosphatase/phosphodiesterase family member 2: ENPP2 (103076351); lysophospholipase D: GDPD3 (103075267), GDPD1 (103087331).
- O-1-Alk-1-enyl-2-acyl-sn-glycero-3-phosphoethanolamine <=> 1-Alkenyl-2-acylglycerol. O-1-Alk-1-enyl-2-acyl-sn-glycero-3-phosphoethanolamine + CMP <=> 1-Alkenyl-2-acylglycerol + CDP-ethanolamine (R07384, EC 2.7.8.1). Catalysed by ethanolaminephosphotransferase: SELENOI (103087351); choline/ethanolamine phosphotransferase: CEPT1 (103072539).
- O-1-Alk-1-enyl-2-acyl-sn-glycero-3-phosphoethanolamine => 2-Acyl-1-(1-alkenyl)-sn-glycero-3-phosphate. O-1-Alk-1-enyl-2-acyl-sn-glycero-3-phosphoethanolamine + H2O <=> 2-Acyl-1-(1-alkenyl)-sn-glycero-3-phosphate + Ethanolamine (R07385, EC 3.1.4.4). Catalysed by phospholipase D1/2: PLD2 (103069742), PLD1 (103084538); phospholipase D3/4: PLD4 (103075642), PLD3 (103083873).
- 1-Alkyl-2-acetyl-sn-glycerol => 2-Acetyl-1-alkyl-sn-glycero-3-phosphocholine. CDP-choline + 1-Alkyl-2-acetyl-sn-glycerol <=> CMP + 2-Acetyl-1-alkyl-sn-glycero-3-phosphocholine (R04321, EC 2.7.8.2). Catalysed by diacylglycerol cholinephosphotransferase: CHPT1 (103085556); choline/ethanolamine phosphotransferase: CEPT1.
- 2-Acetyl-1-alkyl-sn-glycero-3-phosphocholine => 1-Organyl-2-lyso-sn-glycero-3-phosphocholine. 2-Acetyl-1-alkyl-sn-glycero-3-phosphocholine + H2O <=> 1-Organyl-2-lyso-sn-glycero-3-phosphocholine + Acetate (R04452, EC 3.1.1.47). Catalysed by platelet-activating factor acetylhydrolase: PAFAH2 (103068719), PLA2G7 (103077794); platelet-activating factor acetylhydrolase IB subunit alpha: PAFAH1B1 (103078652); platelet-activating factor acetylhydrolase IB subunit beta/gamma: PAFAH1B3 (103072132), PAFAH1B2 (103091327).
- 1-Organyl-2-lyso-sn-glycero-3-phosphocholine => 2-Acetyl-1-alkyl-sn-glycero-3-phosphocholine. Acetyl-CoA + 1-Organyl-2-lyso-sn-glycero-3-phosphocholine <=> CoA + 2-Acetyl-1-alkyl-sn-glycero-3-phosphocholine (R03437, EC 2.3.1.67). Catalysed by lysophosphatidylcholine acyltransferase / lyso-PAF acetyltransferase: LPCAT2 (103071483), 103079269, LPCAT1 (103087358); lysophospholipid acyltransferase: LPCAT4.
- 1-Organyl-2-lyso-sn-glycero-3-phosphocholine => 1-Radyl-2-acyl-sn-glycero-3-phosphocholine. Acyl-CoA + 1-Organyl-2-lyso-sn-glycero-3-phosphocholine <=> CoA + 1-Radyl-2-acyl-sn-glycero-3-phosphocholine (R03438, EC 2.3.1.23). Catalysed by lysophosphatidylcholine acyltransferase / lyso-PAF acetyltransferase: LPCAT2, 103079269, LPCAT1.
- 1-Radyl-2-acyl-sn-glycero-3-phosphocholine => 1-Organyl-2-lyso-sn-glycero-3-phosphocholine. 1-Radyl-2-acyl-sn-glycero-3-phosphocholine + H2O <=> 1-Organyl-2-lyso-sn-glycero-3-phosphocholine + Carboxylate (R07387, EC 3.1.1.4). Catalysed by secretory phospholipase A2: PLA2G12B, PLA2G2D, PLA2G2E, PLA2G2C, PLA2G2F, PLA2G5, PLA2G10, PLA2G12A, 103079421, PLA2G1B, PLA2G3; phospholipase B1, membrane-associated: PLB1; cytosolic phospholipase A2: PLA2G4D, PLA2G4E, PLA2G4A, PLA2G4F, PLA2G4B; calcium-independent phospholipase A2: PLA2G6; HRAS-like suppressor 3: PLAAT3.
- 2-Acyl-1-alkyl-sn-glycero-3-phosphate => 1-Alkyl-2-acylglycerol. 2-Acyl-1-alkyl-sn-glycero-3-phosphate + H2O <=> 1-Alkyl-2-acylglycerol + Orthophosphate (R04162, EC 3.1.3.4). Catalysed by phospholipid phosphatase: PLPP3 (103068920), PLPP1 (103077334), PLPP2 (103089367).
- 1-Alkyl-2-acylglycerol => 1-Alkyl-2-acylglycerophosphoethanolamine. CDP-ethanolamine + 1-Alkyl-2-acylglycerol <=> CMP + 1-Alkyl-2-acylglycerophosphoethanolamine (R06364, EC 2.7.8.1). Catalysed by ethanolaminephosphotransferase: SELENOI; choline/ethanolamine phosphotransferase: CEPT1.
- 1-Alkyl-2-acylglycerophosphoethanolamine => O-1-Alk-1-enyl-2-acyl-sn-glycero-3-phosphoethanolamine. 1-Alkyl-2-acylglycerophosphoethanolamine + 2 Ferrocytochrome b5 + Oxygen + 2 H+ <=> O-1-Alk-1-enyl-2-acyl-sn-glycero-3-phosphoethanolamine + 2 Ferricytochrome b5 + 2 H2O (R04571, EC 1.14.19.77). Catalysed by plasmanylethanolamine desaturase: PEDS1 (103069487).
- 1-Alkyl-2-acylglycerol => 1-Radyl-2-acyl-sn-glycero-3-phosphocholine. 1-Alkyl-2-acylglycerol + CDP-choline <=> 1-Radyl-2-acyl-sn-glycero-3-phosphocholine + CMP (R07389, EC 2.7.8.2). Catalysed by diacylglycerol cholinephosphotransferase: CHPT1; choline/ethanolamine phosphotransferase: CEPT1.
- Acylglycerone phosphate => O-Alkylglycerone phosphate. Acylglycerone phosphate + Long-chain alcohol <=> O-Alkylglycerone phosphate + Long-chain acid anion (R04311, EC 2.5.1.26). Catalysed by alkyldihydroxyacetonephosphate synthase: AGPS (103071914).

Modules complete in this genome
- Sulfoglycolipids biosynthesis, ceramide/1-alkyl-2-acylglycerol => sulfatide/seminolipid (M00067)
